Protein homeostasis > ubiquitin-proteasome system > membrane-associated protein degradation > inner nuclear membrane-associated protein degradation (INMAD) > substrate-to-CDC48 bridging factor (PUX3/4/5)
Miscanthus sinensis, MapMan bin assignment (PLAZA 5.0)

Identifier: 19.2.4.5.1
Parent bin: Protein homeostasis > ubiquitin-proteasome system > membrane-associated protein degradation > inner nuclear membrane-associated protein degradation (INMAD)

Genes assigned to this bin (4):
Misin11G099400 Misin12G109000 Misin18G200000 Misin19G211100
